Organism: Brassica oleracea
Source: MapMan bin assignment (PLAZA 5.0)

Eta (1):
BolC7t43303H

Theta (1):
BolC3t21018H

Kappa (1):
BolC6t35605H

Lambda (1):
BolC8t49011H

Subgroup 5 (1):
BolC7t43304H

Zeta heterodimer (2):
BolC6t38955H, BolC8t51982H

MapMan bin: DNA damage response > DNA repair polymerase activities
Identifier: 14.2
Parent bin: DNA damage response
Child terms with annotated genes: DNA damage response > DNA repair polymerase activities > DNA polymerase eta (POLH) (1); DNA damage response > DNA repair polymerase activities > DNA polymerase theta (TEB) (1); DNA damage response > DNA repair polymerase activities > DNA polymerase kappa (POLK) (1); DNA damage response > DNA repair polymerase activities > DNA polymerase lambda (POLL) (1); DNA damage response > DNA repair polymerase activities > DNA polymerase (REV1) (1); DNA damage response > DNA repair polymerase activities > DNA polymerase zeta heterodimer (2)
